FoxO signaling pathway - Trichoplax adhaerens (placozoan)
KEGG pathway tad04068
Organism: Trichoplax adhaerens (placozoan) (Eukaryotes > Animals > other Eumetazoa > Placozoans)
Derived from the reference map by orthology, which does not show that the pathway is active here.
Class: Environmental Information Processing > Signal transduction

The forkhead box O (FOXO) family of transcription factors regulates the expression of genes in cellular physiological events including apoptosis, cell-cycle control, glucose metabolism, oxidative stress resistance, and longevity. A central regulatory mechanism of FOXO proteins is phosphorylation by the serine-threonine kinase Akt/protein kinase B (Akt/PKB), downstream of phosphatidylinositol 3-kinase (PI3K), in response to insulin or several growth factors. Phosphorylation at three conserved residues results in the export of FOXO proteins from the nucleus to the cytoplasm, thereby decreasing expression of FOXO target genes. In contrast, the stress-activated c-Jun N-terminal kinase (JNK) and the energy sensing AMP-activated protein kinase (AMPK), upon oxidative and nutrient stress stimuli phosphorylate and activate FoxOs. Aside from PKB, JNK and AMPK, FOXOs are regulated by multiple players through several post-translational modifications, including phosphorylation, but also acetylation, methylation and ubiquitylation.

Interactions and regulation (reference wiring, genes placed by orthology)
  ADP activates TRIADDRAFT_29179 [STK11].
  TRIADDRAFT_29179 [STK11] activates TRIADDRAFT_37919 [PRKAA]/TRIADDRAFT_16636 [PRKAB]/TRIADDRAFT_50086 [PRKAG] and TRIADDRAFT_25137 [FOXO3] by phosphorylation.
  TRIADDRAFT_37919 [PRKAA]/TRIADDRAFT_16636 [PRKAB]/TRIADDRAFT_50086 [PRKAG] activates TRIADDRAFT_25137 [FOXO3] by phosphorylation.
  AMP activates TRIADDRAFT_29179 [STK11].
  TRIADDRAFT_30731 [SMAD4] activates TRIADDRAFT_49742 [SMAD3].
  TRIADDRAFT_30150 [JNK] activates TRIADDRAFT_25137 [FOXO3] by phosphorylation.
  TRIADDRAFT_38054 [NLK] inhibits TRIADDRAFT_25137 [FOXO3] by phosphorylation.
  TRIADDRAFT_26073 [SETD7] inhibits TRIADDRAFT_25137 [FOXO3] by methylation.
  L-Glutamate activates TRIADDRAFT_54290 [GRM1]/TRIADDRAFT_59560 [GRM1].
  TRIADDRAFT_54290 [GRM1]/TRIADDRAFT_59560 [GRM1] binds TRIADDRAFT_22944 [HOMER].
  TRIADDRAFT_22944 [HOMER] indirectly activates TRIADDRAFT_26293 [PIK3CA_B_D].
  TRIADDRAFT_26293 [PIK3CA_B_D] activates Phosphatidylinositol-3,4,5-trisphosphate.
  Phosphatidylinositol-3,4,5-trisphosphate activates TRIADDRAFT_31577 [PDPK1].
  TRIADDRAFT_31577 [PDPK1] activates TRIADDRAFT_62259 [IKBKA], TRIADDRAFT_51134 [AKT] and TRIADDRAFT_27989 [SGK3] by phosphorylation.
  TRIADDRAFT_27989 [SGK3] inhibits TRIADDRAFT_25137 [FOXO3] by phosphorylation.
  TRIADDRAFT_51134 [AKT] activates TRIADDRAFT_62259 [IKBKA] by phosphorylation.
  TRIADDRAFT_51134 [AKT] inhibits TRIADDRAFT_25137 [FOXO3] by phosphorylation.
  TRIADDRAFT_62259 [IKBKA] inhibits TRIADDRAFT_25137 [FOXO3] by phosphorylation.
  TRIADDRAFT_62259 [IKBKA] inhibits TRIADDRAFT_28654 [PTEN].
  TRIADDRAFT_28654 [PTEN] inhibits Phosphatidylinositol-3,4,5-trisphosphate by dephosphorylation.
  TRIADDRAFT_20995 [CSNK1E] activates TRIADDRAFT_25137 [FOXO3] by phosphorylation.
  TRIADDRAFT_50163 [P38] activates TRIADDRAFT_25137 [FOXO3] by phosphorylation.
  TRIADDRAFT_50896 [CDK2] inhibits TRIADDRAFT_25137 [FOXO3] by phosphorylation.
  TRIADDRAFT_21658 [USP7] inhibits TRIADDRAFT_25137 [FOXO3].
  TRIADDRAFT_25137 [FOXO3] induces expression of TRIADDRAFT_22525 [CCNB1]/TRIADDRAFT_56083 [CCNB3], TRIADDRAFT_37409 [CCND2], TRIADDRAFT_50801 [PLK1], TRIADDRAFT_53755 [ATG12], TRIADDRAFT_35852 [GABARAP]/TRIADDRAFT_37901 [GABARAP], TRIADDRAFT_63434 [katE]/TRIADDRAFT_64400 [katE], TRIADDRAFT_21084 [SOD2]/TRIADDRAFT_35123 [SOD2], TRIADDRAFT_33879 [ATM], TRIADDRAFT_49773 [pckA] and TRIADDRAFT_57912 [FBXO25_32].
  TRIADDRAFT_62057 [SOS] activates TRIADDRAFT_29518 [HRAS].
  TRIADDRAFT_50661 [ERK] inhibits TRIADDRAFT_25137 [FOXO3] by phosphorylation.

Genes
  TRIADDRAFT_30731: hypothetical protein [K04501]
  TRIADDRAFT_49742: hypothetical protein [K23605]
  TRIADDRAFT_29179: hypothetical protein [K07298; EC 2.7.11.1]
  TRIADDRAFT_37919: hypothetical protein [K07198; EC 2.7.11.31]
  TRIADDRAFT_16636: hypothetical protein [K07199]
  TRIADDRAFT_50086: hypothetical protein [K07200]
  TRIADDRAFT_38054: expressed hypothetical protein [K04468; EC 2.7.11.24]
  TRIADDRAFT_54791: hypothetical protein [K06643; EC 2.3.2.27]
  TRIADDRAFT_26073: hypothetical protein [K11431; EC 2.1.1.364]
  TRIADDRAFT_60973: hypothetical protein [K04498; EC 2.3.1.48]
  TRIADDRAFT_21658: hypothetical protein [K11838; EC 3.4.19.12]
  TRIADDRAFT_30150: hypothetical protein [K04440; EC 2.7.11.24]
  TRIADDRAFT_22855: hypothetical protein [K04527; EC 2.7.10.1]
  TRIADDRAFT_26293: hypothetical protein [K00922; EC 2.7.1.153]
  TRIADDRAFT_31577: hypothetical protein [K06276; EC 2.7.11.1]
  TRIADDRAFT_62259: hypothetical protein [K04467; EC 2.7.11.10]
  TRIADDRAFT_28654: hypothetical protein [K01110; EC 3.1.3.16, 3.1.3.48, 3.1.3.67]
  TRIADDRAFT_51134: hypothetical protein [K04456; EC 2.7.11.1]
  TRIADDRAFT_27989: hypothetical protein [K13304; EC 2.7.11.1]
  TRIADDRAFT_25137: hypothetical protein [K09408]
  TRIADDRAFT_54290: hypothetical protein [K04603]
  TRIADDRAFT_59560: hypothetical protein [K04603]
  TRIADDRAFT_22944: hypothetical protein [K15010]
  TRIADDRAFT_20995: hypothetical protein [K08960; EC 2.7.11.1]
  TRIADDRAFT_62057: hypothetical protein [K03099]
  TRIADDRAFT_29518: hypothetical protein [K02833]
  TRIADDRAFT_50661: hypothetical protein [K04371; EC 2.7.11.24]
  TRIADDRAFT_50163: hypothetical protein [K04441; EC 2.7.11.24]
  TRIADDRAFT_50896: hypothetical protein [K02206; EC 2.7.11.22]
  TRIADDRAFT_22525: hypothetical protein [K05868]
  TRIADDRAFT_56083: hypothetical protein [K21771]
  TRIADDRAFT_37409: expressed hypothetical protein [K10151]
  TRIADDRAFT_50801: hypothetical protein [K06631; EC 2.7.11.21]
  TRIADDRAFT_53755: hypothetical protein [K08336]
  TRIADDRAFT_35852: expressed hypothetical protein [K08341]
  TRIADDRAFT_37901: gabarap protein [K08341]
  TRIADDRAFT_63434: hypothetical protein [K03781; EC 1.11.1.6]
  TRIADDRAFT_64400: hypothetical protein [K03781; EC 1.11.1.6]
  TRIADDRAFT_21084: hypothetical protein [K04564; EC 1.15.1.1]
  TRIADDRAFT_35123: hypothetical protein [K04564; EC 1.15.1.1]
  TRIADDRAFT_33879: hypothetical protein [K04728; EC 2.7.11.1]
  TRIADDRAFT_49773: hypothetical protein [K01596; EC 4.1.1.32]
  TRIADDRAFT_57912: hypothetical protein [K10305]

Compounds on the reference map, across all species
ADP; AMP; L-Glutamate; D-Glucose; Phosphatidylinositol-3,4,5-trisphosphate

Related pathways
  Glycolysis / Gluconeogenesis; Citrate cycle (TCA cycle); Oxidative phosphorylation; Ubiquitin mediated proteolysis; Autophagy - animal; TGF-beta signaling pathway
